EMBL GEMs Pedobacter psychrophilus CCM 8644: Alanine and Aspartate Metabolism
Organism: Pedobacter psychrophilus CCM 8644
6 reactions and 8 genes.
The model file names no subsystems; reactions are grouped by the subsystem or pathway that their identifiers have in BiGG, VMH, KEGG or MetaCyc, so a group may be only a fragment of its pathway.

1. Alanine racemase, EC 5.1.1.1
   L-Alanine <-> D-Alanine  (cytosol)
   Genes: WP_068820886.1 or WP_068823593.1

2. L-alanine transaminase, EC 2.6.1.2
   2-Oxoglutarate + L-Alanine <-> L-Glutamate + Pyruvate  (cytosol)
   Genes: WP_068822247.1

3. Aspartate transaminase, EC 2.6.1.1
   2-Oxoglutarate + L-Aspartate <-> L-Glutamate + Oxaloacetate  (cytosol)
   Genes: WP_068821865.1 or WP_068822247.1 or WP_068822543.1

4. L-asparaginase, EC 3.5.1.38
   L-Asparagine + H2O -> L-Aspartate + Ammonium  (periplasm)
   Genes: WP_068823333.1

5. L-asparaginase, EC 3.5.1.38
   L-Asparagine + H2O -> L-Aspartate + Ammonium  (cytosol)
   Genes: WP_068823333.1 or WP_094336732.1

6. Asparagine synthase (glutamine-hydrolysing), EC 6.3.5.4
   L-Aspartate + ATP + L-Glutamine + H2O -> AMP + L-Asparagine + L-Glutamate + H+ + Diphosphate  (cytosol)
   Genes: WP_068823387.1

Genes: WP_068820886.1, WP_068823593.1, WP_068822247.1, WP_068823333.1, WP_094336732.1, WP_068823387.1, WP_068821865.1, WP_068822543.1